Pathway: Acarbose and validamycin biosynthesis - Zobellia laminariae
KEGG pathway zla00525
Organism: Zobellia laminariae (Prokaryotes > Bacteria > Bacteroidota > Zobellia)
Derived from the reference map by orthology, which does not show that the pathway is active here.
Only part of this genome's gene assignments is listed here.
Class: Metabolism > Biosynthesis of other secondary metabolites

Reactions:
* D-Glucose 1-phosphate => dTDP-glucose. dTTP + D-Glucose 1-phosphate <=> Diphosphate + dTDP-glucose (R02328, EC 2.7.7.24). Catalysed by glucose-1-phosphate thymidylyltransferase: rfbA (Q5W13_08605).
* dTDP-glucose => dTDP-4-oxo-6-deoxy-D-glucose. dTDP-glucose <=> dTDP-4-oxo-6-deoxy-D-glucose + H2O (R06513, EC 4.2.1.46). Catalysed by dTDP-glucose 4,6-dehydratase: rfbB (Q5W13_08600).
